Phosphatidylethanolamine biosynthesis in Inquilinus limosus

Class: Phospholipid metabolism. Proteins placed by automatic annotation (unreviewed entries).

Sub-pathway: phosphatidylethanolamine from CDP-diacylglycerol
Step 2 of 2: phosphatidylserine decarboxylase (EC 4.1.1.65). Genes: psd (BWR60_11425, A0A211ZPV7)
  a 1,2-diacyl-sn-glycero-3-phospho-L-serine + H(+) = a 1,2-diacyl-sn-glycero-3-phosphoethanolamine + CO2 [RHEA:20828]
